Organism: Alectoria fallacina. Proteins placed by automatic annotation (unreviewed entries).

Member. Genes: TEF3 (ALECFALPRED_001829, A0A8H3FDI2)
  ATP + H2O = ADP + phosphate + H(+) [RHEA:13065]
Other members. Genes: MEF1 (ALECFALPRED_007886, A0A8H3ETS9)

Pathway: polypeptide chain elongation (protein biosynthesis) in Alectoria fallacina.
